Salicylic acid signaling

Organism: Oryza nivara
Source: Plant Reactome R-ONI-6788019

Inferred computationally, by protein orthology, from the curated rice pathway; names of forms and residue numbers follow that pathway's proteins.

Parent pathway: Hormone signaling, transport, and metabolism

Steps (the source gives no order; links and order are inferred where one step's product is used by another):

Reaction 1: NPR1/NH1 activated by SA and Cu2+
Cu2+ + ST + ONIVA01G06980 → activated NPR1/NH1
Compartment: cytosol
Where:
  ST = salicylate
  activated NPR1/NH1 = complex of Cu2+, ST, ONIVA01G06980
Next: step 2

Reaction 2: Nuclear uptake of activated NPR1/NH1
activated NPR1/NH1 [cytosol] → activated NPR1/NH1 [nucleoplasm]
Next: step 3

Reaction 3: TGA2/4 like binds activated NPR1/NH1
activated NPR1/NH1 + TGA2/4 like → TGA/activated NPR1
Compartment: nucleoplasm
Where:
  TGA2/4 like = any of ONIVA03G16290, ONIVA01G39320, ONIVA07G26680, ONIVA04G25750, ONIVA05G19180, ONIVA01G19020, ONIVA12G02820
  TGA/activated NPR1 = complex of activated NPR1/NH1, TGA2/4 like
Next: step 4

Reaction 4: SSN2 binds TGA/activated NPR1
ONIVA07G19220 + TGA/activated NPR1 → TGA/NPR1/SSN2 complex
Compartment: nucleoplasm
Where:
  TGA/NPR1/SSN2 complex = complex of TGA/activated NPR1, ONIVA07G19220

Reaction 5: Formation of EDS1/PAD4 complex
ONIVA08G21510 + ONIVA11G09970 → EDS1/PAD4 complex
Compartment: cytosol
Activated by: ST
Where:
  EDS1/PAD4 complex = complex of ONIVA08G21510, ONIVA11G09970
Next: step 6

Reaction 6: Nuclear uptake of EDs1/PAD4 complex
EDS1/PAD4 complex [cytosol] → EDS1/PAD4 complex [nucleoplasm]
Next: step 7

Reaction 7: Transcription of ICS1(Os09g0361500)
Outputs: ONIVA09G06440
Compartment: nucleoplasm
Activated by: activated CaM/CBP60g/SARD1 complex | EDS1/PAD4 complex | CPK5/Ca2+/WRKY complex
Negative regulators: activated CaM/CBP60a complex
Where:
  activated CaM/CBP60g/SARD1 complex = complex of CBP60g putative, SARD1 putative, CaM/Ca2+
  CBP60g putative = any of ONIVA10G12570, ONIVA11G22310, ONIVA11G22350, ONIVA07G20900, ONIVA07G21360, ONIVA02G06860
  SARD1 putative = any of ONIVA01G02440, ONIVA01G05300
  CaM/Ca2+ = complex of Ca2+, Ghost homologue of CaM
  activated CaM/CBP60a complex = complex of CBP60a, CaM/Ca2+
  CBP60a = any of ONIVA03G41140, ONIVA03G24100
  CPK5/Ca2+/WRKY complex = complex of CPK5/Ca2+ complex, WRKY
  CPK5/Ca2+ complex = complex of ONIVA02G31150, Ca2+
  WRKY = any of ONIVA05G27870, ONIVA06G27040

Reaction 8: Transcription of WRKY 13
Outputs: ONIVA01G35310
Compartment: nucleoplasm
Activated by: ONIVA05G12100
Next: step 9

Reaction 9: Transcription of WRKY 45
Outputs: ONIVA05G12100
Compartment: nucleoplasm
Negative regulators: ONIVA01G35310
Next: step 8

Reaction 10: Transcription of WRKY42
Outputs: ONIVA08G14000
Compartment: nucleoplasm
Next: step 11

Reaction 11: Transcription of JAZ8 like
Outputs: JAZ8 like
Compartment: nucleoplasm
Negative regulators: ONIVA08G14000
Where:
  JAZ8 like = any of ONIVA09G08610, ONIVA09G11980, ONIVA10G08330

Reaction 12: Cu2+ Salicylic acid activate NPR3/NPR4
NPR3 like/NPR4 like + Cu2+ + ST → activated NPR3/NPR4
Compartment: cytosol
Where:
  NPR3 like/NPR4 like = any of ONIVA01G36600, ONIVA03G29830
  activated NPR3/NPR4 = complex of Cu2+, ST, NPR3 like/NPR4 like
Next: step 13

Reaction 13: Proteasomal degradation of OsNH1/NPR1 like
Inputs: ONIVA01G06980
Compartment: cytosol
Activated by: activated NPR3/NPR4

Reaction 14: SA binds and activates OsMPK6
ST + ONIVA10G18520 → activated MPK6
Compartment: cytosol
Where:
  activated MPK6 = complex of ST, ONIVA10G18520
Next: step 15

Reaction 15: Phosphorylation of WRKY 45
ONIVA05G12100 → Phosphorylated WRKY 45
Compartment: cytosol
Activated by: activated MPK6

Reaction 16: Transcription of OSNAC4
Outputs: ONIVA01G39980
Compartment: nucleoplasm

Reaction 17: Transcription of HSF1
Outputs: ONIVA04G20610
Compartment: nucleoplasm

Reaction 18: Transcription of WRKY62
Outputs: ONIVA09G10050
Compartment: nucleoplasm
Activated by: Phosphorylated WRKY 45

Reaction 19: Transcription of WRKY 76
Outputs: ONIVA09G10030
Compartment: nucleoplasm

Reaction 20: SNI1 dissociates from CBNAC
SNI1/CBNAC complex → CBNAC like + ONIVA02G15080
Compartment: nucleoplasm
Where:
  SNI1/CBNAC complex = complex of CBNAC like, ONIVA02G15080
  CBNAC like = any of ONIVA08G03440, ONIVA06G00080

Reaction 21: proteosomal degradation of WRKY45
Inputs: ONIVA05G12100
Compartment: cytosol

Reaction 22: Homologous recombination DNA repair (BRCA2A like)
ONIVA01G04620 + DNA breakage → Homologous recombination/ DNA repair
Compartment: nucleoplasm

Reaction 23: Homologous recombiantion DNA repair (RAD51)
ONIVA12G12980 + DNA breakage → Homologous recombination/ DNA repair
Compartment: nucleoplasm
Activated by: salicylate

Members (43): ONIVA01G02440, ONIVA01G04620, ONIVA01G05300, ONIVA01G06980, ONIVA01G19020, ONIVA01G35310, ONIVA01G36600, ONIVA01G39320, ONIVA01G39980, ONIVA02G06860, ONIVA02G15080, ONIVA02G31150, ONIVA03G16290, ONIVA03G24100, ONIVA03G29830, ONIVA03G41140, ONIVA04G20610, ONIVA04G25750, ONIVA05G12100, ONIVA05G19180, ONIVA05G27870, ONIVA06G00080, ONIVA06G27040, ONIVA07G19220, ONIVA07G20900, ONIVA07G21360, ONIVA07G26680, ONIVA08G03440, ONIVA08G14000, ONIVA08G21510, ONIVA09G06440, ONIVA09G08610, ONIVA09G10030, ONIVA09G10050, ONIVA09G11980, ONIVA10G08330, ONIVA10G12570, ONIVA10G18520, ONIVA11G09970, ONIVA11G22310, ONIVA11G22350, ONIVA12G02820, ONIVA12G12980